Organism: Rattus norvegicus

Inferred computationally, by protein orthology, from the curated human pathway; names of forms and residue numbers follow that pathway's proteins.

Steps, following the curated links (steps without a link are placed after those that make their inputs):

Step 1. Cis-homodimerization of nectins
2 Nectin => Nectin cis-homodimer
Compartment: plasma membrane
Where:
  Nectin = any of Nectin1, A0A8I5ZU75, Nectin4, Nectin2
  Nectin cis-homodimer = complex of 2 Nectin
References, PMID: 9845526, 17942295
Leads to: step 2

Step 2. Transhomodimerization of Nectins
2 Nectin cis-homodimer [plasma membrane] => Nectin trans homodimer [cell junction]
Where:
  Nectin trans homodimer = complex of 2 Nectin cis-homodimer
References, PMID: 9845526, 18593353, 17942295, 10225955

Step 3. Transhomodimerization of Nectin-like (Necl) proteins
2 Necl-1/Necl-2/Necl-3 homodimer [plasma membrane] => Necl-1/Necl-2/Necl-3 trans homodimer [cell junction]
Where:
  Necl-1/Necl-2/Necl-3 homodimer = any of Necl-1 dimer, Necl-2 dimer, Necl-3 dimer
  Necl-1 dimer = complex of 2 CADM3
  Necl-2 dimer = complex of 2 CADM1
  Necl-3 dimer = complex of 2 CADM2
  Necl-1/Necl-2/Necl-3 trans homodimer = complex of 2 Necl-1/Necl-2/Necl-3 homodimer
References, PMID: 17967169, 17942295, 16467305, 15363801, 12050160, 18648374

Step 4. Connection of adjacent cells through calcium-dependent trans-dimerization of cadherin
2 Classic Cadherin [plasma membrane] + 2 Ca2+ [plasma membrane] => Cadherin trans-homodimer [cell junction]
Where:
  Classic Cadherin = any of CDH1(155-882) (Cdh1), CDH2, CDH12, VE-cadherin homologue A0A0G2K0I6, CDH10, CDH11, CDH13, CDH15, CDH18, CDH24, CDH3, CDH6, CDH7, CDH8, CDH9, CDH17
  Cadherin trans-homodimer = complex of 2 Classic Cadherin
References, PMID: 17158740, 16025097, 17539752, 9219219

Step 5. Interaction of cadherin with Beta/gamma catenin, alpha catenin and p120 catenin
CTNNA1 + Classic Cadherin + Beta-catenin/gamma catenin + CTNND1 => Cadherin:Catenin complex
Compartment: plasma membrane
Where:
  Beta-catenin/gamma catenin = any of beta-catenin, JUP
  beta-catenin = any of CTNNB1
  Cadherin:Catenin complex = complex of CTNNA1, Classic Cadherin, Beta-catenin/gamma catenin, CTNND1
References, PMID: 17158740, 16025097, 16325583, 7806582, 17005550, 18093941

Step 6. ANG binds F-actin
F-actin [plasma membrane] + Ang2 [extracellular region] => F-actin:ANG [plasma membrane]
Where:
  F-actin:ANG = complex of F-actin, Ang2
References, PMID: 19354288, 25372031

Step 7. Interaction of Nectins with Afadin
Afdn [cytosol] + Nectin [plasma membrane] => Nectin:afadin [plasma membrane]
Where:
  Nectin:afadin = complex of Afdn, Nectin
References, PMID: 18648374, 10225955, 12456712

Participating genes (sub-pathways included) (175): 6881, 7999, 9093, A0A0G2K0I6, A0A0G2K736, A0A8I5ZNE7, A0A8I5ZU75, A0A8I5ZUZ5, A0A8I5ZYY0, A0A8I6A7P3, A0A8I6A9T1, A0A8I6AFW8, A0A8I6AGQ8, A0A8I6AM23, A0A8I6G5V3, Adam19, Adrm1, Afdn, Amot, Ang2, Angptl4, Arhgap32, Arhgef4, B1H235, B5DFB2, Birc2, Cadm1, Cadm2, Cadm3, Canx, Cbll1, Cdc42, Cdh1, Cdh10, Cdh11, Cdh12, Cdh13, Cdh15, Cdh17, Cdh18, Cdh2, Cdh24, Cdh3, Cdh6, Cdh7, Cdh8, Cdh9, Csnk2a1, Csnk2a2, Csnk2b, Ctbp1, Ctbp2, Ctnna1, Ctnnb1, Ctnnd1, Ctsb, Ctsl, Ctss, D3ZJ08, D3ZXP3, Dad1, Ddost, Dnm2, Dnttip1, Eed, Eps15, Ezh2, Farp2, Furin, Fyn, Ganab, H2ab2, H2ac1, H2ac10, H2ac18, H2ac4, H2aj, H2az2, H2bc1, H2bc4, H2bcl1, H3c10, H3f3b, H4c2, Hace1, Hdac1, Hdac2, Hist1h2ai, Hist1h2bq, Hist3h2ba, Il6, Il6r, Il6st, Jak2, Jup, Kmt5a, M0RBQ5, Mogs, Mphosph8, Mtbp, Nectin1, Nectin2, Nectin4, Nfkb1, Ost4, Ostc, Pcsk6, Pcsk7, Pip5k1c, Pomt1, Pomt2, Prkcsh, Psma1, Psma2, Psma3, Psma4, Psma5, Psma6, Psma7, Psmb1, Psmb2, Psmb3, Psmb4, Psmb5, Psmb6, Psmb6l1, Psmb7, Psmc1, Psmc2, Psmc3, Psmc4, Psmc5, Psmd1, Psmd11, Psmd12, Psmd13, Psmd2, Psmd6, Psmd7, Psmd8, Q4V8E2, Q5U334, Rac1, Rack1, Rbbp7, Rela, Rnf19b, Rpn1, Rpn2, Rps27a, Sec11a, Sec11c, Sirt1, Smarca4, Sp1, Spcs1, Spcs2, Spcs3, Src, Stat3, Suz12, Tiam1, Tle1, Tmem258b, Twist1, Tyk2, Uba52, Ubb, Ubc, Vav2, Vcl, Xiap, Zeb1, Zeb2, Zmym2

These steps make up the pathway: Adherens junctions interactions
Reactome R-RNO-418990; GO: adherens junction organization (GO:0034332)

Parent pathway: Cell-cell junction organization
Contains the pathways:
- Nectin/Necl trans heterodimerization
- Activation of STAT3 by cadherin engagement
- Regulation of Homotypic Cell-Cell Adhesion

References, PMID: 18365233, 16025097, 19081036, 17854762